Histidine biosynthesis in Microvirga ossetica V53m

Genome GCF_002741015.1 (Alphaproteobacteria); 9 of 11 orthologous groups present.

- PrsA, Phosphoribosylpyrophosphate synthetase (COG0462; EC 2.7.6.1): BB934_RS18395 (WP_099510929.1, 310 aa)
- HisG, ATP phosphoribosyltransferase (COG0040; EC 2.4.2.17): BB934_RS06840 (WP_099508964.1, 324 aa)
- HisI2, Phosphoribosyl-ATP pyrophosphohydrolase (COG0140; EC 3.6.1.31): BB934_RS12830 (WP_099509974.1, 106 aa)
- HisI1, Phosphoribosyl-AMP cyclohydrolase (COG0139; EC 3.5.4.19): BB934_RS20910 (WP_099511353.1, 138 aa)
- HisA, Phosphoribosylformimino-5-aminoimidazole carboxamide ribonucleotide (ProFAR) isomerase (COG0106; EC 5.3.1.16): BB934_RS12815 (WP_173909451.1, 250 aa)
- HisF, Imidazole glycerol-phosphate, synthase subunit (COG0107; EC 4.3.2.10): BB934_RS12820 (WP_099509972.1, 267 aa)
- HisH, Imidazole glycerol-phosphate synthase, glutamine amidotransferase subunit (COG0118; EC 4.3.2.10): BB934_RS12810 (WP_099509970.1, 216 aa)
- HisB2, Imidazole glycerol-phosphate dehydratase (COG0131; EC 4.2.1.19): BB934_RS12800 (WP_099512820.1, 195 aa)
- HisD, Histidinol dehydrogenase (COG0141; EC 1.1.1.23): BB934_RS07220 (WP_099509029.1, 430 aa)
Not found in this genome: HisB1/GmhB (COG0241), HIS2 (COG1387)
